One subsystem of AGORA2 Lactobacillus agilis UMNLA4, a genome-scale metabolic model of Lactobacillus agilis UMNLA4, version 2.01: 10 reactions and 11 genes.
Reactions are grouped by the subsystem they have in other AGORA2 strains.

1. ATP phosphoribosyltransferase, EC 2.4.2.17
   ATP + 5-Phospho-alpha-D-ribose 1-diphosphate => Diphosphate + 1-(5-Phosphoribosyl)-ATP  (cytoplasm)
   Genes: AYP72_RS07480 or (AYP72_RS07485 and unknown gene)

2. phosphoribosyl-ATP pyrophosphatase, EC 3.6.1.31
   H2O + 1-(5-Phosphoribosyl)-ATP => H+ + Diphosphate + 1-(5-Phosphoribosyl)-AMP  (cytoplasm)
   Genes: (AYP72_RS07450 or AYP72_RS07445) and AYP72_RS07450

3. phosphoribosyl-AMP cyclohydrolase, EC 3.5.4.19
   H2O + 1-(5-Phosphoribosyl)-AMP => 1-(5-Phosphoribosyl)-5-[(5-phosphoribosylamino)methylideneamino]imidazole-4-carboxamide  (cytoplasm)
   Genes: AYP72_RS07450 and (AYP72_RS07450 or AYP72_RS07445)

4. 1-(5-phosphoribosyl)-5-[(5-phosphoribosylamino)methylideneamino)imidazole-4-carboxamide isomerase, EC 5.3.1.16
   1-(5-Phosphoribosyl)-5-[(5-phosphoribosylamino)methylideneamino]imidazole-4-carboxamide <=> 5-[(5-phospho-1-deoxyribulos-1-ylamino)methylideneamino]-1-(5-phosphoribosyl)imidazole-4-carboxamide  (cytoplasm)
   Genes: AYP72_RS07460

5. Imidazole-glycerol-3-phosphate synthase, EC 2.4.2.-
   L-glutamine + 5-[(5-phospho-1-deoxyribulos-1-ylamino)methylideneamino]-1-(5-phosphoribosyl)imidazole-4-carboxamide => 5-Amino-1-(5-Phospho-D-ribosyl)imidazole-4-carboxamide + D-erythro-1-(Imidazol-4-yl)glycerol 3-phosphate + L-glutamate + H+  (cytoplasm)
   Genes: AYP72_RS07465 and AYP72_RS07455

6. imidazoleglycerol-phosphate dehydratase, EC 4.2.1.19
   D-erythro-1-(Imidazol-4-yl)glycerol 3-phosphate => H2O + 3-(Imidazol-4-yl)-2-oxopropyl phosphate  (cytoplasm)
   Genes: AYP72_RS07470

7. Histidinol-phosphate aminotransferase (EC 2.6.1.9)
   2-Oxoglutarate + L-Histidinol phosphate <=> L-glutamate + 3-(Imidazol-4-yl)-2-oxopropyl phosphate  (cytoplasm)
   Genes: AYP72_RS07440 and AYP72_RS07440

8. histidinol-phosphatase, EC 3.1.3.15
   H2O + L-Histidinol phosphate => L-Histidinol + phosphate  (cytoplasm)
   Genes: AYP72_RS07490

9. L-histidinol:NAD+ oxidoreductase
   L-Histidinol + NAD+ <=> H+ + L-Histidinal + NADH  (cytoplasm)
   Genes: AYP72_RS07475

10. L-histidinal:NAD+ oxidoreductase
   H2O + L-Histidinal + NAD+ => 2 H+ + L-histidine + NADH  (cytoplasm)
   Genes: AYP72_RS07475

Genes: AYP72_RS07480, AYP72_RS07485, AYP72_RS07475, AYP72_RS07490, AYP72_RS07440, AYP72_RS07465, AYP72_RS07455, AYP72_RS07470, AYP72_RS07450, AYP72_RS07445, AYP72_RS07460

Subsystem: Histidine metabolism